16bestgem Saccharina latissima FEMALE: ubiquinol-10 biosynthesis (prokaryotic)
Organism: Saccharina latissima
3 reactions and 16 genes.

reaction | equation | compartment | EC | gene rule | PMID
RXN-9230: 4-hydroxybenzoate decaprenyltransferase | all-trans-decaprenyl diphosphate + 4-Hydroxybenzoate => 4-hydroxy-3-decaprenylbenzoate + diphosphate | cytosol | - | (S_latissima_F_contig230_7153_1) or (S_latissima_F_contig441_11804_1) or (S_latissima_F_contig441_11803_1) | -
RXN-9235 | S-adenosyl-L-methionine + all trans-decaprenyl-2-methoxy-6-1,4-benzoquinol => H+ + 6-methoxy-3-methyl-2-all-trans-decaprenyl-1,4-benzoquinol + S-adenosyl-L-homocysteine | cytosol | - | (S_latissima_F_contig1173_1374_1) or (S_latissima_F_contig1322_2447_1) or (S_latissima_F_contig102_183_1 and S_latissima_F_contig1413_3029_1) or (S_latissima_F_contig688_14683_1) or (S_latissima_F_contig446_11849_1) or (S_latissima_F_contig930_17080_1) or (S_latissima_F_contig1055_477_1) or (S_latissima_F_contig518_12858_1) or (S_latissima_F_contig833_16224_1) | -
RXN-9237: 3-demethylubiquinone-10 3-O-methyltransferase | S-adenosyl-L-methionine + 3-demethylubiquinol-10 => H+ + ubiquinol-10 + S-adenosyl-L-homocysteine | cytosol | - | (S_latissima_F_contig2847_8879_1) or (S_latissima_F_contig155_3815_1) or (S_latissima_F_contig147_3409_1) | -

Genes: S_latissima_F_contig230_7153_1, S_latissima_F_contig441_11804_1, S_latissima_F_contig441_11803_1, S_latissima_F_contig1173_1374_1, S_latissima_F_contig1322_2447_1, S_latissima_F_contig102_183_1, S_latissima_F_contig1413_3029_1, S_latissima_F_contig688_14683_1, S_latissima_F_contig446_11849_1, S_latissima_F_contig930_17080_1, S_latissima_F_contig1055_477_1, S_latissima_F_contig518_12858_1, S_latissima_F_contig833_16224_1, S_latissima_F_contig2847_8879_1, S_latissima_F_contig155_3815_1, S_latissima_F_contig147_3409_1